Pathway: Histidine metabolism - Paracoccus aminophilus
KEGG pathway pami00340
Organism: Paracoccus aminophilus (Prokaryotes > Bacteria > Alphaproteobacteria > Paracoccus)
Projected from a reference pathway through KEGG orthologs, so not all of it need apply to this organism.
Class: Metabolism > Amino acid metabolism

## Histidine degradation, histidine => N-formiminoglutamate => glutamate (module M00045, complete in this genome)
1) L-Histidine => Urocanate. L-Histidine <=> Urocanate + Ammonia (R01168, EC 4.3.1.3). Catalysed by histidine ammonia-lyase: JCM7686_1821, JCM7686_pAMI4p176, JCM7686_pAMI4p285, JCM7686_pAMI6p053.
2) Urocanate => 4-Imidazolone-5-propanoate. 4-Imidazolone-5-propanoate <=> Urocanate + H2O (R02914, EC 4.2.1.49). Catalysed by urocanate hydratase: JCM7686_pAMI4p192, JCM7686_pAMI6p057.
3) 4-Imidazolone-5-propanoate => N-Formimino-L-glutamate. 4-Imidazolone-5-propanoate + H2O <=> N-Formimino-L-glutamate (R02288, EC 3.5.2.7). Catalysed by imidazolonepropionase: JCM7686_pAMI6p052.
4) N-Formimino-L-glutamate => N-Formyl-L-glutamate. N-Formimino-L-glutamate + H2O <=> N-Formyl-L-glutamate + Ammonia (R02286, EC 3.5.3.13). Catalysed by formimidoylglutamate deiminase: JCM7686_pAMI6p051.
5) N-Formyl-L-glutamate => L-Glutamate. N-Formyl-L-glutamate + H2O <=> Formate + L-Glutamate (R00525, EC 3.5.1.68). Catalysed by N-formylglutamate deformylase: JCM7686_pAMI6p054.

## Histidine biosynthesis, PRPP => histidine (module M00026, partly present)
1) 5-Phospho-alpha-D-ribose 1-diphosphate <=> 1-(5-Phospho-D-ribosyl)-ATP. 1-(5-Phospho-D-ribosyl)-ATP + Diphosphate <=> ATP + 5-Phospho-alpha-D-ribose 1-diphosphate (R01071, EC 2.4.2.17). Catalysed by ATP phosphoribosyltransferase: JCM7686_0852; ATP phosphoribosyltransferase regulatory subunit: JCM7686_0851.
2) 1-(5-Phospho-D-ribosyl)-ATP => Phosphoribosyl-AMP. 1-(5-Phospho-D-ribosyl)-ATP + H2O <=> Phosphoribosyl-AMP + Diphosphate (R04035, EC 3.6.1.31). Catalysed by phosphoribosyl-ATP pyrophosphohydrolase: JCM7686_0888.
3) Phosphoribosyl-AMP => 5-(5-Phospho-D-ribosylaminoformimino)-1-(5-phosphoribosyl)-imidazole-4-carboxamide. Phosphoribosyl-AMP + H2O <=> 5-(5-Phospho-D-ribosylaminoformimino)-1-(5-phosphoribosyl)-imidazole-4-carboxamide (R04037, EC 3.5.4.19). Catalysed by phosphoribosyl-AMP cyclohydrolase: JCM7686_2215.
4) 5-(5-Phospho-D-ribosylaminoformimino)-1-(5-phosphoribosyl)-imidazole-4-carboxamide <=> N-(5'-Phospho-D-1'-ribulosylformimino)-5-amino-1-(5''-phospho-D-ribosyl)-4-imidazolecarboxamide (R04640, EC 5.3.1.16). Catalysed by phosphoribosylformimino-5-aminoimidazole carboxamide ribotide isomerase: JCM7686_0891.
5) N-(5'-Phospho-D-1'-ribulosylformimino)-5-amino-1-(5''-phospho-D-ribosyl)-4-imidazolecarboxamide => D-erythro-1-(Imidazol-4-yl)glycerol 3-phosphate. N-(5'-Phospho-D-1'-ribulosylformimino)-5-amino-1-(5''-phospho-D-ribosyl)-4-imidazolecarboxamide + L-Glutamine <=> D-erythro-1-(Imidazol-4-yl)glycerol 3-phosphate + 1-(5'-Phosphoribosyl)-5-amino-4-imidazolecarboxamide + L-Glutamate (R04558, EC 4.3.2.10). Catalysed by imidazole glycerol-phosphate synthase subunit HisF: JCM7686_0889; imidazole glycerol-phosphate synthase subunit HisH: JCM7686_0893.
6) D-erythro-1-(Imidazol-4-yl)glycerol 3-phosphate => 3-(Imidazol-4-yl)-2-oxopropyl phosphate. D-erythro-1-(Imidazol-4-yl)glycerol 3-phosphate <=> 3-(Imidazol-4-yl)-2-oxopropyl phosphate + H2O (R03457, EC 4.2.1.19). Catalysed by imidazoleglycerol-phosphate dehydratase: JCM7686_0894.
7) 3-(Imidazol-4-yl)-2-oxopropyl phosphate <=> L-Histidinol phosphate. L-Histidinol phosphate + 2-Oxoglutarate <=> 3-(Imidazol-4-yl)-2-oxopropyl phosphate + L-Glutamate (R03243, EC 2.6.1.9). Catalysed by histidinol-phosphate aminotransferase: JCM7686_0961, JCM7686_0461.
8) L-Histidinol phosphate => L-Histidinol. Reaction R03013. No gene is listed for this step.
9) L-Histidinol => L-Histidinal. L-Histidinol + NAD+ <=> L-Histidinal + NADH + H+ (R03012, EC 1.1.1.23). Catalysed by histidinol dehydrogenase: JCM7686_0832.
10) L-Histidinal => L-Histidine. L-Histidinal + H2O + NAD+ <=> L-Histidine + NADH + H+ (R01163, EC 1.1.1.23). Catalysed by histidinol dehydrogenase: JCM7686_0832.

## Further reactions
  Imidazole-4-acetaldehyde => Imidazole-4-acetate. Imidazole-4-acetaldehyde + NAD+ + H2O <=> Imidazole-4-acetate + NADH + H+ (R04065, EC 1.2.1.3). Catalysed by aldehyde dehydrogenase (NAD+): JCM7686_1806, JCM7686_1762, JCM7686_1061, JCM7686_3330, JCM7686_3319, JCM7686_pAMI1p045, JCM7686_pAMI6p027.
  N-Methylhistamine => Methylimidazole acetaldehyde. N-Methylhistamine + H2O + Oxygen <=> Methylimidazole acetaldehyde + Ammonia + Hydrogen peroxide (R04674, EC 1.4.3.4). Catalysed by monoamine oxidase: JCM7686_0151.

## Modules complete in this genome
  Histidine degradation, histidine => N-formiminoglutamate => glutamate (M00045)
